Molybdopterin biosynthesis in Saccharopolyspora aridisoli

Class: Cofactor biosynthesis. Proteins placed by automatic annotation (unreviewed entries).

Member: molybdopterin molybdotransferase (EC 2.10.1.1). Genes: E1161_13565 (A0A4R4USN7), E1161_03350 (A0A4R4V3A5)
  adenylyl-molybdopterin + molybdate = Mo-molybdopterin + AMP + H(+) [RHEA:35047]
Member: GTP 3',8-cyclase (EC 4.1.99.22). Genes: moaA (E1161_25465, A0A4R4U981)
  GTP + AH2 + S-adenosyl-L-methionine = (8S)-3',8-cyclo-7,8-dihydroguanosine 5'-triphosphate + 5'-deoxyadenosine + L-methionine + A + H(+) [RHEA:49576]
Member: cyclic pyranopterin monophosphate synthase (EC 4.6.1.17). Genes: moaC (E1161_25445, A0A4R4U969)
  (8S)-3',8-cyclo-7,8-dihydroguanosine 5'-triphosphate = cyclic pyranopterin phosphate + diphosphate [RHEA:49580]
Other members. Genes: E1161_25450 (A0A4R4U8J0)
